MapMan bin: RNA processing > RNA 3'-end processing > mRNA polyadenylation > Cleavage and Polyadenylation Specificity Factor (CPSF) complex
Species: Allium sativum
Database: MapMan bin assignment (PLAZA 5.0)
Identifier: 16.3.1.2
Parent bin: RNA processing > RNA 3'-end processing > mRNA polyadenylation
Child terms with annotated genes: RNA processing > RNA 3'-end processing > mRNA polyadenylation > Cleavage and Polyadenylation Specificity Factor (CPSF) complex > component CPSF160/Yhh1 (1); RNA processing > RNA 3'-end processing > mRNA polyadenylation > Cleavage and Polyadenylation Specificity Factor (CPSF) complex > phosphatase component Ssu72 (1); RNA processing > RNA 3'-end processing > mRNA polyadenylation > Cleavage and Polyadenylation Specificity Factor (CPSF) complex > component CPSF100/Ydh1 (1); RNA processing > RNA 3'-end processing > mRNA polyadenylation > Cleavage and Polyadenylation Specificity Factor (CPSF) complex > nuclease component CPSF73-I (4); RNA processing > RNA 3'-end processing > mRNA polyadenylation > Cleavage and Polyadenylation Specificity Factor (CPSF) complex > nuclease component CPSF73-II (2); RNA processing > RNA 3'-end processing > mRNA polyadenylation > Cleavage and Polyadenylation Specificity Factor (CPSF) complex > component CPSF30/Yth1 (1); RNA processing > RNA 3'-end processing > mRNA polyadenylation > Cleavage and Polyadenylation Specificity Factor (CPSF) complex > component Fip1 (2); RNA processing > RNA 3'-end processing > mRNA polyadenylation > Cleavage and Polyadenylation Specificity Factor (CPSF) complex > component Pfs2/FY (1); RNA processing > RNA 3'-end processing > mRNA polyadenylation > Cleavage and Polyadenylation Specificity Factor (CPSF) complex > ubiquitin ligase component PQT3/MPE1 (4); RNA processing > RNA 3'-end processing > mRNA polyadenylation > Cleavage and Polyadenylation Specificity Factor (CPSF) complex > component Symplekin/Pta1 (2)

RNA processing > RNA 3'-end processing > mRNA polyadenylation > Cleavage and Polyadenylation Specificity Factor (CPSF) complex > component CPSF160/Yhh1 (1):
Asa6G02678

RNA processing > RNA 3'-end processing > mRNA polyadenylation > Cleavage and Polyadenylation Specificity Factor (CPSF) complex > phosphatase component Ssu72 (1):
Asa4G03416

RNA processing > RNA 3'-end processing > mRNA polyadenylation > Cleavage and Polyadenylation Specificity Factor (CPSF) complex > component CPSF100/Ydh1 (1):
- Asa2G01941

RNA processing > RNA 3'-end processing > mRNA polyadenylation > Cleavage and Polyadenylation Specificity Factor (CPSF) complex > nuclease component CPSF73-I (4):
Asa5G00970 Asa5G03946 Asa5G04176 Asa8G04046

RNA processing > RNA 3'-end processing > mRNA polyadenylation > Cleavage and Polyadenylation Specificity Factor (CPSF) complex > nuclease component CPSF73-II (2):
Asa4G02811, Asa7G03742

RNA processing > RNA 3'-end processing > mRNA polyadenylation > Cleavage and Polyadenylation Specificity Factor (CPSF) complex > component CPSF30/Yth1 (1):
- Asa6G00368

RNA processing > RNA 3'-end processing > mRNA polyadenylation > Cleavage and Polyadenylation Specificity Factor (CPSF) complex > component Fip1 (2):
Asa6G03306, Asa6G06735

RNA processing > RNA 3'-end processing > mRNA polyadenylation > Cleavage and Polyadenylation Specificity Factor (CPSF) complex > component Pfs2/FY (1):
- Asa6G01981

RNA processing > RNA 3'-end processing > mRNA polyadenylation > Cleavage and Polyadenylation Specificity Factor (CPSF) complex > ubiquitin ligase component PQT3/MPE1 (4):
- Asa4G00229
- Asa4G04411
- Asa5G01247
- Asa5G02875

RNA processing > RNA 3'-end processing > mRNA polyadenylation > Cleavage and Polyadenylation Specificity Factor (CPSF) complex > component Symplekin/Pta1 (2):
Asa2G02889, Asa2G05717
